Cell cycle organisation > cytokinesis > phragmoplast disassembly > NACK-PQR signalling pathway > MAPKK-kinase (NPK/ANP)
Marchantia polymorpha, MapMan bin assignment (PLAZA 5.0)

Identifier: 13.4.4.1.2
Parent bin: Cell cycle organisation > cytokinesis > phragmoplast disassembly > NACK-PQR signalling pathway

Genes assigned to this bin (1):
- Mapoly0003s0063
